A KEGG organism pathway
Organism: Kitasatospora camelliae (Prokaryotes > Bacteria > Actinomycetota > Kitasatospora)
Genes are placed on KEGG's reference pathway by orthology. The organism may not use every step.
Only part of this genome's gene assignments is listed here.

## Reactions
* Sulfate => Adenylyl sulfate. ATP + Sulfate <=> Diphosphate + Adenylyl sulfate (R00529, EC 2.7.7.4). Catalysed by sulfate adenylyltransferase subunit 1: ABWK59_09165; sulfate adenylyltransferase subunit 2: cysD (ABWK59_09160).

The pathway described above: Monobactam biosynthesis - Kitasatospora camelliae
KEGG pathway kcm00261
Class: Metabolism > Biosynthesis of other secondary metabolites

Monobactams are beta-lactam antibiotics containing a monocyclic beta-lactam nucleus, which is structurally different from penicillin and cephalosporin core structures with another fused ring. This diagram shows biosynthesis of nocardicin A, a naturally occurring monobactam, via the pentapeptide formed by condensation of L-4-hydroxyphenylglycine (L-pHPG), L-arginine and L-serine. Other naturally occurring monobactams are also shown but the biosynthetic pathway is not yet fully characterized. Sulfazecin and other 3-aminomonobactamic acid derivatives are derived from serine or threonine, and tabtoxinine-beta-lactam is a phytotoxin. Aztreonam, a synthetic monobactam originally isolated as SQ 26,180 from Chromobacterium violaceum, is the first clinically used monobactam.
